# Protein biosynthesis > ribosome biogenesis > large ribosomal subunit (LSU) > LSU processome > pre-60S ribosomal subunit nuclear assembly > PES-BOP1-WDR12 (PeBoW) complex > component PES

Organism: Oryza sativa Kitaake
Source: MapMan bin assignment (PLAZA 5.0)

Genes assigned to this bin (1):
- OsKitaake03g302700

Identifier: 17.1.2.2.1.10.1
Parent bin: Protein biosynthesis > ribosome biogenesis > large ribosomal subunit (LSU) > LSU processome > pre-60S ribosomal subunit nuclear assembly > PES-BOP1-WDR12 (PeBoW) complex
